Organism: Acinetobacter bouvetii DSM 14964 = CIP 107468. Proteins placed by automatic annotation (unreviewed entries).

Sub-pathway: phosphatidylglycerol from CDP-diacylglycerol
Step 2 of 2: phosphatidylglycerophosphatase (EC 3.1.3.27). Genes: F941_02655 (N9C7K5)
  a 1,2-diacyl-sn-glycero-3-phospho-(1'-sn-glycero-3'-phosphate) + H2O = a 1,2-diacyl-sn-glycero-3-phospho-(1'-sn-glycerol) + phosphate [RHEA:33751]

Pathway: phosphatidylglycerol biosynthesis (phospholipid metabolism) in Acinetobacter bouvetii DSM 14964 = CIP 107468.
